L-methionine biosynthesis via de novo pathway in Xanthomonas oryzae pv. oryzae PXO99A

Class: Amino-acid biosynthesis. Proteins placed by automatic annotation (unreviewed entries).

Sub-pathway: L-homoserine from L-aspartate
Step 1 of 3: aspartate kinase (EC 2.7.2.4); homoserine dehydrogenase (EC 1.1.1.3). Genes: PXO_00814 (A0A0K0GKV4)
  L-aspartate + ATP = 4-phospho-L-aspartate + ADP [RHEA:23776]
  L-homoserine + NAD(+) = L-aspartate 4-semialdehyde + NADH + H(+) [RHEA:15757]
  L-homoserine + NADP(+) = L-aspartate 4-semialdehyde + NADPH + H(+) [RHEA:15761]
Step 2 of 3: aspartate-semialdehyde dehydrogenase (EC 1.2.1.11). Genes: asd (PXO_01262, A0A0K0GMT4)
  L-aspartate 4-semialdehyde + phosphate + NADP(+) = 4-phospho-L-aspartate + NADPH + H(+) [RHEA:24284]
Step 3 of 3: homoserine dehydrogenase (EC 1.1.1.3). Genes: PXO_01682 (A0A0K0GM17)
  L-homoserine + NAD(+) = L-aspartate 4-semialdehyde + NADH + H(+) [RHEA:15757]
  L-homoserine + NADP(+) = L-aspartate 4-semialdehyde + NADPH + H(+) [RHEA:15761]

Sub-pathway: L-methionine from L-homocysteine (MetH route)
Step 1 of 1: methionine synthase (EC 2.1.1.13). Genes: metH (PXO_01232, A0A0K0GL24)
  (6S)-5-methyl-5,6,7,8-tetrahydrofolate + L-homocysteine = (6S)-5,6,7,8-tetrahydrofolate + L-methionine [RHEA:11172]

Sub-pathway: O-succinyl-L-homoserine from L-homoserine
Step 1 of 1: homoserine O-succinyltransferase (EC 2.3.1.46). Genes: metXS (PXO_01680, A0A0K0GLT3)
  L-homoserine + succinyl-CoA = O-succinyl-L-homoserine + CoA [RHEA:22008]

Not placed at a step:
Other members. Genes: PXO_02010 (A0A0K0GNC1)
